MapMan bin: Vesicle trafficking > endocytic trafficking > ESCRT-mediated sorting
Species: Zea mays
Database: MapMan bin assignment (PLAZA 5.0)
Identifier: 22.4.1
Parent bin: Vesicle trafficking > endocytic trafficking
Child terms with annotated genes: Vesicle trafficking > endocytic trafficking > ESCRT-mediated sorting > ESCRT-I complex (9); Vesicle trafficking > endocytic trafficking > ESCRT-mediated sorting > ESCRT-II complex (4); Vesicle trafficking > endocytic trafficking > ESCRT-mediated sorting > ESCRT-III complex (21); Vesicle trafficking > endocytic trafficking > ESCRT-mediated sorting > VPS4-VTA1 ESCRT-disassembly complex (4); Vesicle trafficking > endocytic trafficking > ESCRT-mediated sorting > ESCRT-regulatory factor (ISTL) (23)

Vesicle trafficking > endocytic trafficking > ESCRT-mediated sorting > ESCRT-I complex (9):
LOC100304271 LOC103651140 LOC100284642 LOC100273976 LOC100272263 LOC100284677 LOC100272839 LOC100191269 Zm00001eb295110

Vesicle trafficking > endocytic trafficking > ESCRT-mediated sorting > ESCRT-II complex (4):
LOC100191871, LOC100216977, LOC100283903, LOC103651086

Vesicle trafficking > endocytic trafficking > ESCRT-mediated sorting > ESCRT-III complex (21):
- LOC100191358 (uncharacterized LOC100191358)
- LOC100191382 (Vacuolar protein sorting-associated protein 32 homolog 1)
- LOC100193992 (uncharacterized LOC100193992)
- LOC100216677 (Vacuolar protein sorting-associated protein 20 homolog 2)
- LOC100216894 (uncharacterized LOC100216894)
- LOC100272755 (uncharacterized LOC100272755)
- LOC100273036 (uncharacterized LOC100273036)
- LOC100273158 (uncharacterized LOC100273158)
- LOC100279323 (putative RING/FYVE/PHD zinc finger family protein)
- LOC100281033 (charged multivesicular body protein 4b)
- LOC100282251 (uncharacterized LOC100282251)
- LOC100284170 (charged multivesicular body protein 2a)
- LOC100284688 (charged multivesicular body protein 2a)
- LOC100284928 (uncharacterized LOC100284928)
- LOC100286131 (uncharacterized LOC100286131)
- LOC103647208 (vacuolar protein sorting-associated protein 2 homolog 1-like)
- LOC103654298 (vacuolar protein sorting-associated protein 32 homolog 2-like)
- LOC542116 (superal 1)
- Zm00001eb065070
- Zm00001eb172890
- Zm00001eb386760

Vesicle trafficking > endocytic trafficking > ESCRT-mediated sorting > VPS4-VTA1 ESCRT-disassembly complex (4):
- LOC100276474 (uncharacterized LOC100276474)
- LOC100283774 (vacuolar sorting protein 4b)
- LOC103634814 (protein SUPPRESSOR OF K(+) TRANSPORT GROWTH DEFECT 1)
- LOC103638323 (protein HOMOLOG OF MAMMALIAN LYST-INTERACTING PROTEIN 5)

Vesicle trafficking > endocytic trafficking > ESCRT-mediated sorting > ESCRT-regulatory factor (ISTL) (23):
LOC100191296, LOC100216788, LOC100272449, LOC100272774, LOC100272798, LOC100273933, LOC100383750, LOC100384557, LOC103628194, LOC103636219, LOC103636553, LOC103639341, LOC103639342, LOC103641204, LOC103644023, LOC109943800, Zm00001eb008050, Zm00001eb057650, Zm00001eb266830, Zm00001eb345100, Zm00001eb398310, Zm00001eb398320, Zm00001eb403810
